Organism: Ananas comosus
Source: MapMan bin assignment (PLAZA 5.0)

Genes assigned to this bin (1):
- LOC109728838 (ribosomal RNA small subunit methyltransferase, chloroplastic)

MapMan bin: Protein biosynthesis > ribosome biogenesis > rRNA biosynthesis > post-transcriptional rRNA modification > methylation > rRNA adenosine dimethylase (PFC)
Identifier: 17.1.1.2.1.3
Parent bin: Protein biosynthesis > ribosome biogenesis > rRNA biosynthesis > post-transcriptional rRNA modification > methylation
